AGORA2 Desulfovibrio sp 3 1 syn3: Pyruvate metabolism
Organism: Desulfovibrio sp 3 1 syn3
15 reactions and 20 genes.

1. acetaldehyde dehydrogenase (acetylating) (ACALD), EC 1.2.1.10
   Acetaldehyde + CoA + NAD+ ⇌ Acetyl-CoA + H+ + NADH  (cytosol)
   Genes: 457398.5.peg.1640 or 457398.5.peg.1730

2. Acetyl-CoA:carbon-dioxide ligase (ADP-forming) (ACCOACL), EC 6.4.1.2
   Acetyl-CoA + Carboxybiotin-carboxyl-carrier protein → Holocarboxylase (biotin covalent bound to Lys residue of apoC) + Malonyl-CoA  (cytosol)
   Genes: 457398.5.peg.1150

3. Pyruvate-flavodoxin oxidoreductase (EC 1.2.7.-) (POR4), EC 1.2.7.1
   Acetyl-CoA + CO2 + Reduced ferredoxin ⇌ CoA + Oxidized ferredoxin + H+ + Pyruvate  (cytosol)
   Genes: 457398.5.peg.270

4. D-Lactate Dehydrogenase (LDH_D), EC 1.1.1.28
   D-lactate + NAD+ ⇌ H+ + NADH + Pyruvate  (cytosol)

5. pyruvate formate lyase (PFL), EC 2.3.1.54
   CoA + Pyruvate → Acetyl-CoA + Formate  (cytosol)
   Genes: (457398.5.peg.1475 and 457398.5.peg.1476) or (457398.5.peg.1665 and 457398.5.peg.1666) or (457398.5.peg.3044 and 457398.5.peg.3045)

6. phosphotransacetylase (PTAr), EC 2.3.1.8
   Acetyl-CoA + phosphate ⇌ Acetyl phosphate + CoA  (cytosol)
   Genes: 457398.5.peg.271

7. acetate kinase (ACKr), EC 2.7.2.1
   Acetate + ATP ⇌ Acetyl phosphate + ADP  (cytosol)
   Genes: 457398.5.peg.272

8. alcohol dehydrogenase (glycerol) (ALCD19), EC 1.1.1.1
   D-Glyceraldehyde + H+ + NADH ⇌ Glycerol + NAD+  (cytosol)
   Genes: 457398.5.peg.1194 or 457398.5.peg.1640 or 457398.5.peg.1730 or 457398.5.peg.2476 or 457398.5.peg.2501

9. Lactaldehyde Dehydrogenase (LCADi), EC 1.2.1.22
   H2O + (S)-lactaldehyde + NAD+ → 2 H+ + L-lactate + NADH  (cytosol)
   Genes: 457398.5.peg.975

10. L-Lactate dehydrogenase, irreversible (L_LACD)
   2 Ferricytochrome c + L-lactate → 2 Ferrocytochrome C + 2 H+ + Pyruvate  (cytosol)
   Genes: 457398.5.peg.2159

11. L-Lactate dehydrogenase (ubiquinone) (L_LACD2), EC 1.1.2.3
   L-lactate + Ubiquinone-8 → Pyruvate + Ubiquinol-8  (cytosol)
   Genes: 457398.5.peg.2159

12. L-Lactate dehydrogenase (menaquinone) (L_LACD3), EC 1.1.2.3
   L-lactate + Menaquinone 8 → Menaquinol 8 + Pyruvate  (cytosol)
   Genes: 457398.5.peg.2159

13. Malic Enzyme (NADP) (ME2), EC 1.1.1.40
   L-malate + NADP+ → CO2 + NADPH + Pyruvate  (cytosol)
   Genes: 457398.5.peg.2873

14. Hydroxyacylglutathione Hydrolase (GLYOX), EC 3.1.2.6
   H2O + (R)-S-lactoylglutathionate(1-) → Reduced glutathione + H+ + D-lactate  (cytosol)
   Genes: 457398.5.peg.2085

15. Lactoylglutathione Lyase (LGTHL), EC 4.4.1.5
   Reduced glutathione + methylglyoxal → (R)-S-lactoylglutathionate(1-)  (cytosol)
   Genes: 457398.5.peg.1945

Genes: 457398.5.peg.1640, 457398.5.peg.1730, 457398.5.peg.1150, 457398.5.peg.272, 457398.5.peg.1194, 457398.5.peg.2476, 457398.5.peg.2501, 457398.5.peg.2085, 457398.5.peg.975, 457398.5.peg.1945, 457398.5.peg.2159, 457398.5.peg.2873, 457398.5.peg.1475, 457398.5.peg.1476, 457398.5.peg.1665, 457398.5.peg.1666, 457398.5.peg.3044, 457398.5.peg.3045, 457398.5.peg.270, 457398.5.peg.271